Lipoprotein biosynthesis (signal peptide cleavage) in Alteromonas hispanica

Class: Protein modification. Proteins placed by automatic annotation (unreviewed entries).

Other members. Genes: lspA (GTW09_08230, A0A6L9MTF4)
